L-threonine degradation via oxydo-reductase pathway in Modicisalibacter ilicicola DSM 19980

Class: Amino-acid degradation. Proteins placed by automatic annotation (unreviewed entries).

Sub-pathway: glycine from L-threonine
Step 1 of 2: L-threonine 3-dehydrogenase (EC 1.1.1.103). Genes: tdh (SAMN02745148_02368, A0A1M5AWG5)
  L-threonine + NAD(+) = (2S)-2-amino-3-oxobutanoate + NADH + H(+) [RHEA:13161]
Step 2 of 2: glycine C-acetyltransferase (EC 2.3.1.29). Genes: kbl (SAMN02745148_02367, A0A1M5AX56)
  glycine + acetyl-CoA = (2S)-2-amino-3-oxobutanoate + CoA [RHEA:20736]
